A KEGG organism pathway
Organism: Pseudomyrmex gracilis (graceful twig ant) (Eukaryotes > Animals > Insects > Hymenoptera)
Projected from a reference pathway through KEGG orthologs, so not all of it need apply to this organism.

[Reaction sequence 1 (genes listed for only part of it)]
1. 5-Phospho-alpha-D-ribose 1-diphosphate + L-Glutamine => 5-Phosphoribosylamine. 5-Phosphoribosylamine + Diphosphate + L-Glutamate <=> L-Glutamine + 5-Phospho-alpha-D-ribose 1-diphosphate + H2O (R01072, EC 2.4.2.14). Catalysed by amidophosphoribosyltransferase: 109857191.
2. 5-Phosphoribosylamine => 5'-Phosphoribosylglycinamide. ATP + 5-Phosphoribosylamine + Glycine <=> ADP + Orthophosphate + 5'-Phosphoribosylglycinamide (R04144, EC 6.3.4.13). Catalysed by phosphoribosylamine--glycine ligase / phosphoribosylglycinamide formyltransferase / phosphoribosylformylglycinamidine cyclo-ligase: Gart (109862194).
3. 5'-Phosphoribosylglycinamide => 5'-Phosphoribosyl-N-formylglycinamide. 10-Formyltetrahydrofolate + 5'-Phosphoribosylglycinamide <=> Tetrahydrofolate + 5'-Phosphoribosyl-N-formylglycinamide (R04325, EC 2.1.2.2). Catalysed by phosphoribosylamine--glycine ligase / phosphoribosylglycinamide formyltransferase / phosphoribosylformylglycinamidine cyclo-ligase: Gart.
4. 5'-Phosphoribosyl-N-formylglycinamide => 2-(Formamido)-N1-(5'-phosphoribosyl)acetamidine. ATP + 5'-Phosphoribosyl-N-formylglycinamide + L-Glutamine + H2O <=> ADP + Orthophosphate + 2-(Formamido)-N1-(5'-phosphoribosyl)acetamidine + L-Glutamate (R04463, EC 6.3.5.3). Catalysed by phosphoribosylformylglycinamidine synthase: Pfas (109855794).
5. 2-(Formamido)-N1-(5'-phosphoribosyl)acetamidine => Aminoimidazole ribotide. ATP + 2-(Formamido)-N1-(5'-phosphoribosyl)acetamidine <=> ADP + Orthophosphate + Aminoimidazole ribotide (R04208, EC 6.3.3.1). Catalysed by phosphoribosylamine--glycine ligase / phosphoribosylglycinamide formyltransferase / phosphoribosylformylglycinamidine cyclo-ligase: Gart.
6. Aminoimidazole ribotide => 5-Carboxyamino-1-(5-phospho-D-ribosyl)imidazole. Reaction R07404. No gene is listed for this step.
7. 5-Carboxyamino-1-(5-phospho-D-ribosyl)imidazole <=> 1-(5-Phospho-D-ribosyl)-5-amino-4-imidazolecarboxylate. Reaction R07405. No gene is listed for this step.
* Alternative to steps 6-7: Aminoimidazole ribotide <=> 1-(5-Phospho-D-ribosyl)-5-amino-4-imidazolecarboxylate. 1-(5-Phospho-D-ribosyl)-5-amino-4-imidazolecarboxylate <=> Aminoimidazole ribotide + CO2 (R04209, EC 4.1.1.21). Catalysed by phosphoribosylaminoimidazole carboxylase / phosphoribosylaminoimidazole-succinocarboxamide synthase: Paics (109857193).
8. 1-(5-Phospho-D-ribosyl)-5-amino-4-imidazolecarboxylate <=> 1-(5'-Phosphoribosyl)-5-amino-4-(N-succinocarboxamide)-imidazole. ATP + 1-(5-Phospho-D-ribosyl)-5-amino-4-imidazolecarboxylate + L-Aspartate <=> ADP + Orthophosphate + 1-(5'-Phosphoribosyl)-5-amino-4-(N-succinocarboxamide)-imidazole (R04591, EC 6.3.2.6). Catalysed by phosphoribosylaminoimidazole carboxylase / phosphoribosylaminoimidazole-succinocarboxamide synthase: Paics.
9. 1-(5'-Phosphoribosyl)-5-amino-4-(N-succinocarboxamide)-imidazole <=> 1-(5'-Phosphoribosyl)-5-amino-4-imidazolecarboxamide. 1-(5'-Phosphoribosyl)-5-amino-4-(N-succinocarboxamide)-imidazole <=> Fumarate + 1-(5'-Phosphoribosyl)-5-amino-4-imidazolecarboxamide (R04559, EC 4.3.2.2). Catalysed by adenylosuccinate lyase: Adsl (109853061).
10. 1-(5'-Phosphoribosyl)-5-amino-4-imidazolecarboxamide => 1-(5'-Phosphoribosyl)-5-formamido-4-imidazolecarboxamide. 10-Formyltetrahydrofolate + 1-(5'-Phosphoribosyl)-5-amino-4-imidazolecarboxamide <=> Tetrahydrofolate + 1-(5'-Phosphoribosyl)-5-formamido-4-imidazolecarboxamide (R04560, EC 2.1.2.3). Catalysed by phosphoribosylaminoimidazolecarboxamide formyltransferase / IMP cyclohydrolase: 109854154.
11. 1-(5'-Phosphoribosyl)-5-formamido-4-imidazolecarboxamide <=> IMP. IMP + H2O <=> 1-(5'-Phosphoribosyl)-5-formamido-4-imidazolecarboxamide (R01127, EC 3.5.4.10). Catalysed by phosphoribosylaminoimidazolecarboxamide formyltransferase / IMP cyclohydrolase: 109854154.

[Reaction sequence 2]
1. AMP => IMP. AMP + H2O <=> IMP + Ammonia (R00181, EC 3.5.4.6). Catalysed by AMP deaminase: AMPdeam (109854843).
2. IMP => Inosine. IMP + H2O <=> Inosine + Orthophosphate (R01126, EC 3.1.3.5). Catalysed by 5'-nucleotidase: Nt5b (109853537); 5'-nucleotidase: 109854916, 109862413.
3. From the substrate of step 1: AMP => Adenosine. AMP + H2O <=> Adenosine + Orthophosphate (R00183, EC 3.1.3.5). Catalysed by 5'-nucleotidase: Nt5b; 5'-nucleotidase: 109854916, 109862413.
4. Adenosine => Inosine. Adenosine + H2O <=> Inosine + Ammonia (R01560, EC 3.5.4.4). Catalysed by adenosine deaminase CECR1: 109852401.
5. Inosine <=> Hypoxanthine. Inosine + Orthophosphate <=> Hypoxanthine + alpha-D-Ribose 1-phosphate (R01863, EC 2.4.2.1). Catalysed by purine-nucleoside phosphorylase: 109858038.
6. Hypoxanthine => Xanthine. Hypoxanthine + NAD+ + H2O <=> Xanthine + NADH + H+ (R01768, EC 1.17.1.4). Catalysed by xanthine dehydrogenase/oxidase: ry (109853916), 109856224. Alternatively: Hypoxanthine + Oxygen + H2O <=> Xanthine + Hydrogen peroxide (R01769, EC 1.17.3.2). Catalysed by xanthine dehydrogenase/oxidase: ry, 109856224.
7. Xanthine => Urate. Xanthine + NAD+ + H2O <=> Urate + NADH + H+ (R02103, EC 1.17.1.4). Catalysed by xanthine dehydrogenase/oxidase: ry, 109856224. Alternatively: Xanthine + H2O + Oxygen <=> Urate + Hydrogen peroxide (R02107, EC 1.17.3.2). Catalysed by xanthine dehydrogenase/oxidase: ry, 109856224.

[Reaction sequence 3]
1. IMP => N6-(1,2-Dicarboxyethyl)-AMP. GTP + IMP + L-Aspartate <=> GDP + Orthophosphate + N6-(1,2-Dicarboxyethyl)-AMP (R01135, EC 6.3.4.4). Catalysed by adenylosuccinate synthase: Adss (109853474).
2. N6-(1,2-Dicarboxyethyl)-AMP => AMP. N6-(1,2-Dicarboxyethyl)-AMP <=> Fumarate + AMP (R01083, EC 4.3.2.2). Catalysed by adenylosuccinate lyase: Adsl.
3. AMP <=> ADP. ATP + AMP <=> 2 ADP (R00127, EC 2.7.4.3). Catalysed by adenylate kinase: 109855011, Ak1 (109855780); adenylate kinase: Ak6 (109860010); adenylate/nucleoside-diphosphate kinase: 109863208. Alternatively: Nucleoside triphosphate + AMP <=> NDP + ADP (R00333, EC 2.7.4.10). Catalysed by nucleoside-triphosphate--adenylate kinase: Ak3 (109856446).
4. ADP <=> ATP. ATP + NDP <=> ADP + Nucleoside triphosphate (R00331, EC 2.7.4.6). Catalysed by nucleoside-diphosphate kinase: awd (109856800), nmdyn-D7 (109858208), 109858780; adenylate/nucleoside-diphosphate kinase: 109863208.

[Reaction sequence 4]
1. IMP => Xanthosine 5'-phosphate. IMP + NAD+ + H2O <=> Xanthosine 5'-phosphate + NADH + H+ (R01130, EC 1.1.1.205). Catalysed by IMP dehydrogenase: ras (109860722).
2. Xanthosine 5'-phosphate => GMP. ATP + Xanthosine 5'-phosphate + Ammonia <=> AMP + Diphosphate + GMP (R01230, EC 6.3.5.2). Catalysed by GMP synthase (glutamine-hydrolysing): bur (109860122). Alternatively: ATP + Xanthosine 5'-phosphate + L-Glutamine + H2O <=> AMP + Diphosphate + GMP + L-Glutamate (R01231, EC 6.3.5.2). Catalysed by GMP synthase (glutamine-hydrolysing): bur.
3. GMP <=> GDP. ATP + GMP <=> ADP + GDP (R00332, EC 2.7.4.8). Catalysed by guanylate kinase: 109857840.
4. GDP <=> GTP. ATP + GDP <=> ADP + GTP (R00330, EC 2.7.4.6). Catalysed by nucleoside-diphosphate kinase: awd, nmdyn-D7, 109858780; adenylate/nucleoside-diphosphate kinase: 109863208.

[Reaction sequence 5]
1. GMP => Guanosine. GMP + H2O <=> Guanosine + Orthophosphate (R01227, EC 3.1.3.5). Catalysed by 5'-nucleotidase: Nt5b; 5'-nucleotidase: 109854916, 109862413.
2. Guanosine <=> Guanine. Guanosine + Orthophosphate <=> Guanine + alpha-D-Ribose 1-phosphate (R02147, EC 2.4.2.1). Catalysed by purine-nucleoside phosphorylase: 109858038.
3. Guanine => Xanthine. Guanine + H2O <=> Xanthine + Ammonia (R01676, EC 3.5.4.3). Catalysed by guanine deaminase: DhpD (109854703).
4. Xanthine => Urate. Reaction R02103 (ry, 109856224), as in step 7 of reaction sequence 2. Alternatively: Reaction R02107 (ry, 109856224), as in step 7 of reaction sequence 2.

[Reaction sequence 6]
1. ADP => dADP. dADP + Thioredoxin disulfide + H2O <=> Thioredoxin + ADP (R02017, EC 1.17.4.1). Catalysed by ribonucleoside-diphosphate reductase subunit M1: RnrL (109854085), 109856119, 109857092; ribonucleoside-diphosphate reductase subunit M2: 109854244, 109854278.
2. dADP <=> dATP. ATP + dADP <=> ADP + dATP (R01137, EC 2.7.4.6). Catalysed by nucleoside-diphosphate kinase: awd, nmdyn-D7, 109858780; adenylate/nucleoside-diphosphate kinase: 109863208.
3. New starting compound: GDP => dGDP. dGDP + Thioredoxin disulfide + H2O <=> GDP + Thioredoxin (R02019, EC 1.17.4.1). Catalysed by ribonucleoside-diphosphate reductase subunit M1: RnrL, 109856119, 109857092; ribonucleoside-diphosphate reductase subunit M2: 109854244, 109854278.
4. dGDP <=> dGTP. ATP + dGDP <=> ADP + dGTP (R01857, EC 2.7.4.6). Catalysed by nucleoside-diphosphate kinase: awd, nmdyn-D7, 109858780; adenylate/nucleoside-diphosphate kinase: 109863208.
5. New starting compound: CDP => dCDP. dCDP + Thioredoxin disulfide + H2O <=> Thioredoxin + CDP (R02024, EC 1.17.4.1). Catalysed by ribonucleoside-diphosphate reductase subunit M1: RnrL, 109856119, 109857092; ribonucleoside-diphosphate reductase subunit M2: 109854244, 109854278.
6. dCDP => dCTP. ATP + dCDP <=> ADP + dCTP (R02326, EC 2.7.4.6). Catalysed by nucleoside-diphosphate kinase: awd, nmdyn-D7, 109858780; adenylate/nucleoside-diphosphate kinase: 109863208.
7. New starting compound: UDP => dUDP. dUDP + Thioredoxin disulfide + H2O <=> Thioredoxin + UDP (R02018, EC 1.17.4.1). Catalysed by ribonucleoside-diphosphate reductase subunit M1: RnrL, 109856119, 109857092; ribonucleoside-diphosphate reductase subunit M2: 109854244, 109854278.
8. dUDP => dUTP. ATP + dUDP <=> ADP + dUTP (R02331, EC 2.7.4.6). Catalysed by nucleoside-diphosphate kinase: awd, nmdyn-D7, 109858780; adenylate/nucleoside-diphosphate kinase: 109863208.

[Further reactions]
* 5-Hydroxyisourate => 5-Hydroxy-2-oxo-4-ureido-2,5-dihydro-1H-imidazole-5-carboxylate. 5-Hydroxyisourate + H2O <=> 5-Hydroxy-2-oxo-4-ureido-2,5-dihydro-1H-imidazole-5-carboxylate (R06601, EC 3.5.2.17). Catalysed by 5-hydroxyisourate hydrolase / 2-oxo-4-hydroxy-4-carboxy-5-ureidoimidazoline decarboxylase: 109853962.
* 5-Hydroxy-2-oxo-4-ureido-2,5-dihydro-1H-imidazole-5-carboxylate => (S)-Allantoin. 5-Hydroxy-2-oxo-4-ureido-2,5-dihydro-1H-imidazole-5-carboxylate <=> (S)-Allantoin + CO2 (R06604, EC 4.1.1.97). Catalysed by 5-hydroxyisourate hydrolase / 2-oxo-4-hydroxy-4-carboxy-5-ureidoimidazoline decarboxylase: 109853962.
* D-Ribose 5-phosphate => 5-Phospho-alpha-D-ribose 1-diphosphate. ATP + D-Ribose 5-phosphate <=> AMP + 5-Phospho-alpha-D-ribose 1-diphosphate (R01049, EC 2.7.6.1). Catalysed by ribose-phosphate pyrophosphokinase: Prps (109857988).
* 1-(5'-Phosphoribosyl)-5-amino-4-imidazolecarboxamide <=> 5-Amino-4-imidazolecarboxyamide. 1-(5'-Phosphoribosyl)-5-amino-4-imidazolecarboxamide + Diphosphate <=> 5-Amino-4-imidazolecarboxyamide + 5-Phospho-alpha-D-ribose 1-diphosphate (R04378, EC 2.4.2.7). Catalysed by adenine phosphoribosyltransferase: Aprt (109863622).
* Adenine <=> Deoxyadenosine. Deoxyadenosine + Orthophosphate <=> Adenine + 2-Deoxy-D-ribose 1-phosphate (R02557, EC 2.4.2.1). Catalysed by purine-nucleoside phosphorylase: 109858038.
* Deoxyadenosine => dAMP. ATP + Deoxyadenosine <=> ADP + dAMP (R02089, EC 2.7.1.145). Catalysed by deoxynucleoside kinase: 109856640, 109858340.
* dAMP <=> dADP. ATP + dAMP <=> ADP + dADP (R01547, EC 2.7.4.3). Catalysed by adenylate kinase: 109855011, Ak1; adenylate kinase: Ak6; adenylate/nucleoside-diphosphate kinase: 109863208.
* dAMP <=> Deoxyadenosine. dAMP + H2O <=> Deoxyadenosine + Orthophosphate (R02088, EC 3.1.3.5, 3.1.3.89). Catalysed by 5'-nucleotidase: Nt5b; 5'-deoxynucleotidase: 109856855; 5'-nucleotidase: 109854916, 109862413.
* Deoxyadenosine => Deoxyinosine. Deoxyadenosine + H2O <=> Deoxyinosine + Ammonia (R02556, EC 3.5.4.4). Catalysed by adenosine deaminase CECR1: 109852401.
* Deoxyinosine <=> Hypoxanthine. Deoxyinosine + Orthophosphate <=> Hypoxanthine + 2-Deoxy-D-ribose 1-phosphate (R02748, EC 2.4.2.1). Catalysed by purine-nucleoside phosphorylase: 109858038.
* Adenine => 8-Hydroxyadenine. Adenine + NAD+ + H2O <=> 8-Hydroxyadenine + NADH + H+ (R12987, EC 1.17.1.4). Catalysed by xanthine dehydrogenase/oxidase: ry, 109856224.
* 8-Hydroxyadenine => 2,8-Dihydroxyadenine. 8-Hydroxyadenine + NAD+ + H2O <=> 2,8-Dihydroxyadenine + NADH + H+ (R12988, EC 1.17.1.4). Catalysed by xanthine dehydrogenase/oxidase: ry, 109856224.
* 8-Hydroxyadenine => 2,8-Dihydroxyadenine. 8-Hydroxyadenine + H2O + Oxygen <=> 2,8-Dihydroxyadenine + Hydrogen peroxide (R12990, EC 1.17.3.2). Catalysed by xanthine dehydrogenase/oxidase: ry, 109856224.
* Adenine => 8-Hydroxyadenine. Adenine + H2O + Oxygen <=> 8-Hydroxyadenine + Hydrogen peroxide (R12989, EC 1.17.3.2). Catalysed by xanthine dehydrogenase/oxidase: ry, 109856224.
* AMP <=> Adenine. AMP + Diphosphate <=> Adenine + 5-Phospho-alpha-D-ribose 1-diphosphate (R00190, EC 2.4.2.7). Catalysed by adenine phosphoribosyltransferase: Aprt.
* Adenosine <=> AMP. ATP + Adenosine <=> ADP + AMP (R00185, EC 2.7.1.20). Catalysed by adenosine kinase: Adk2 (109855525), 109864225.
* Adenosine <=> Adenine. Adenosine + Orthophosphate <=> Adenine + alpha-D-Ribose 1-phosphate (R01561, EC 2.4.2.1). Catalysed by purine-nucleoside phosphorylase: 109858038.
* Xanthosine 5'-phosphate => Xanthosine. Xanthosine 5'-phosphate + H2O <=> Xanthosine + Orthophosphate (R02719, EC 3.1.3.5). Catalysed by 5'-nucleotidase: Nt5b; 5'-nucleotidase: 109854916, 109862413.
* Xanthosine <=> Xanthine. Xanthosine + Orthophosphate <=> Xanthine + alpha-D-Ribose 1-phosphate (R02297, EC 2.4.2.1). Catalysed by purine-nucleoside phosphorylase: 109858038.
* P1,P4-Bis(5'-adenosyl)tetraphosphate => ATP. P1,P4-Bis(5'-adenosyl)tetraphosphate + H2O <=> ATP + AMP (R00184, EC 3.6.1.17). Catalysed by bis(5'-nucleosidyl)-tetraphosphatase: Apf (109859244).
* ATP => ADP. ATP + H2O <=> ADP + Orthophosphate (R00086, EC 3.6.1.15). Catalysed by nucleoside-triphosphatase: 109854897.
* ATP => 3',5'-Cyclic AMP. ATP <=> 3',5'-Cyclic AMP + Diphosphate (R00089, EC 4.6.1.1). Catalysed by adenylate cyclase: ACXD (109861335); adenylate cyclase 2: Adcy2 (109855918); adenylate cyclase 3: Ac3 (109856042); adenylate cyclase 5: 109857578; adenylate cyclase 8: Adcy8 (109856473); adenylate cyclase 9: Ac13E (109854881).
* 3',5'-Cyclic AMP => AMP. 3',5'-Cyclic AMP + H2O <=> AMP (R00191, EC 3.1.4.17, 3.1.4.53). Catalysed by cAMP-specific phosphodiesterase 4: dnc (109855270), 109855871; dual 3',5'-cyclic-AMP and -GMP phosphodiesterase 11: 109854609; calcium/calmodulin-dependent 3',5'-cyclic nucleotide phosphodiesterase: 109860516; cGMP-dependent 3',5'-cyclic phosphodiesterase: 109851663; high affinity cAMP-specific and IBMX-insensitive 3',5'-cyclic phosphodiesterase 8: Pde8 (109852541).
* GMP => IMP. IMP + Ammonia + NADP+ <=> GMP + NADPH + H+ (R01134, EC 1.7.1.7). Catalysed by GMP reductase: 109853812.
* GDP => GMP. GDP + H2O <=> GMP + Orthophosphate (R00328, EC 3.6.1.6). Catalysed by ectonucleoside triphosphate diphosphohydrolase 5/6: 109853124; soluble calcium-activated nucleotidase 1: 109852671.
* dGTP => dGMP. dGTP + H2O <=> dGMP + Diphosphate (R01855, EC 3.6.1.-). Catalysed by XTP/dITP diphosphohydrolase: 109854478.
* dGMP <=> Deoxyguanosine. dGMP + H2O <=> Deoxyguanosine + Orthophosphate (R01968, EC 3.1.3.5, 3.1.3.89). Catalysed by 5'-nucleotidase: Nt5b; 5'-deoxynucleotidase: 109856855; 5'-nucleotidase: 109854916, 109862413.
* Deoxyguanosine <=> dGMP. ATP + Deoxyguanosine <=> ADP + dGMP (R01967, EC 2.7.1.145). Catalysed by deoxynucleoside kinase: 109856640, 109858340.
* dGMP <=> dGDP. ATP + dGMP <=> ADP + dGDP (R02090, EC 2.7.4.8). Catalysed by guanylate kinase: 109857840.
* N6-Succino-2-amino-2'-deoxyadenylate => dZMP. N6-Succino-2-amino-2'-deoxyadenylate <=> dZMP + Fumarate (R12851, EC 4.3.2.2). Catalysed by adenylosuccinate lyase: Adsl.
* dZMP => dZDP. dZMP + ATP <=> dZDP + ADP (R12852, EC 2.7.4.8). Catalysed by guanylate kinase: 109857840.
* dZDP => dZTP. dZDP + ATP <=> dZTP + ADP (R12853, EC 2.7.4.6). Catalysed by nucleoside-diphosphate kinase: awd, nmdyn-D7, 109858780.
* Deoxyguanosine <=> Guanine. Deoxyguanosine + Orthophosphate <=> Guanine + 2-Deoxy-D-ribose 1-phosphate (R01969, EC 2.4.2.1). Catalysed by purine-nucleoside phosphorylase: 109858038.
* Guanosine 3'-diphosphate 5'-triphosphate <=> Guanosine 3',5'-bis(diphosphate). Guanosine 3'-diphosphate 5'-triphosphate + H2O <=> Guanosine 3',5'-bis(diphosphate) + Orthophosphate (R03409, EC 3.6.1.11). Catalysed by exopolyphosphatase: pn (109858897).
* Guanosine 3',5'-bis(diphosphate) <=> GDP. Guanosine 3',5'-bis(diphosphate) + H2O <=> GDP + Diphosphate (R00336, EC 3.1.7.2). Catalysed by guanosine-3',5'-bis(diphosphate) 3'-pyrophosphohydrolase: Mesh1 (109854032).
* GTP => 3',5'-Cyclic GMP. GTP <=> 3',5'-Cyclic GMP + Diphosphate (R00434, EC 4.6.1.1, 4.6.1.2). Catalysed by adenylate cyclase: ACXD; guanylate cyclase, other: 109852191, 109855282, 109855291, Gyc88E (109859707); adenylate cyclase 2: Adcy2; adenylate cyclase 3: Ac3; adenylate cyclase 5: 109857578; adenylate cyclase 8: Adcy8; adenylate cyclase 9: Ac13E; guanylate cyclase soluble subunit alpha: Gycalpha99B (109854999); guanylate cyclase soluble subunit beta: Gycbeta100B (109855000); guanylate cyclase 2F: 109851673; atrial natriuretic peptide receptor 1: 109857640, 109860905.
* 3',5'-Cyclic GMP => GMP. 3',5'-Cyclic GMP + H2O <=> GMP (R01234, EC 3.1.4.17, 3.1.4.35). Catalysed by dual 3',5'-cyclic-AMP and -GMP phosphodiesterase 11: 109854609; calcium/calmodulin-dependent 3',5'-cyclic nucleotide phosphodiesterase: 109860516; retinal rod rhodopsin-sensitive cGMP 3',5'-cyclic phosphodiesterase subunit delta: PrBP (109857832); high affinity cGMP-specific 3',5'-cyclic phosphodiesterase 9: Pde9 (109854380); cGMP-specific 3',5'-cyclic phosphodiesterase, invertebrate: Pde6 (109860234); cGMP-dependent 3',5'-cyclic phosphodiesterase: 109851663.
* GTP => P1,P4-Bis(5'-guanosyl) tetraphosphate. P1,P4-Bis(5'-guanosyl) tetraphosphate + H2O <=> GTP + GMP (R01232, EC 3.6.1.17). Catalysed by bis(5'-nucleosidyl)-tetraphosphatase: Apf.
* IDP <=> ITP. ATP + IDP <=> ADP + ITP (R00722, EC 2.7.4.6). Catalysed by nucleoside-diphosphate kinase: awd, nmdyn-D7, 109858780; adenylate/nucleoside-diphosphate kinase: 109863208.
* ITP => IMP. ITP + H2O <=> IMP + Diphosphate (R00720, EC 3.6.1.66). Catalysed by XTP/dITP diphosphohydrolase: 109854478.
* IDP => IMP. IDP + H2O <=> IMP + Orthophosphate (R00961, EC 3.6.1.6). Catalysed by ectonucleoside triphosphate diphosphohydrolase 5/6: 109853124; soluble calcium-activated nucleotidase 1: 109852671.
* ADP-ribose => D-Ribose 5-phosphate. ADP-ribose + H2O <=> AMP + D-Ribose 5-phosphate (R01054, EC 3.6.1.13). Catalysed by ADP-ribose diphosphatase: 109855889.
* alpha-D-Ribose 1-phosphate <=> D-Ribose 5-phosphate (R01057, EC 5.4.2.2, 5.4.2.7). Catalysed by phosphoglucomutase: Pgm1 (109857654); phosphoglucomutase / phosphopentomutase: Pgm2a (109853199).
* P1,P4-Bis(5'-xanthosyl) tetraphosphate => XTP. P1,P4-Bis(5'-xanthosyl) tetraphosphate + H2O <=> XTP + Xanthosine 5'-phosphate (R02805, EC 3.6.1.17). Catalysed by bis(5'-nucleosidyl)-tetraphosphatase: Apf.
* XTP => Xanthosine 5'-phosphate. XTP + H2O <=> Xanthosine 5'-phosphate + Diphosphate (R02720, EC 3.6.1.66). Catalysed by XTP/dITP diphosphohydrolase: 109854478.
* dIDP <=> dITP. ATP + dIDP <=> ADP + dITP (R03530, EC 2.7.4.6). Catalysed by nucleoside-diphosphate kinase: awd, nmdyn-D7, 109858780; adenylate/nucleoside-diphosphate kinase: 109863208.
* dITP => 2'-Deoxyinosine 5'-phosphate. dITP + H2O <=> 2'-Deoxyinosine 5'-phosphate + Diphosphate (R03531, EC 3.6.1.66). Catalysed by XTP/dITP diphosphohydrolase: 109854478.
* Sulfate => Adenylyl sulfate. ATP + Sulfate <=> Diphosphate + Adenylyl sulfate (R00529, EC 2.7.7.4). Catalysed by 3'-phosphoadenosine 5'-phosphosulfate synthase: Papss (109859799), 109863630.
* Adenylyl sulfate => 3'-Phosphoadenylyl sulfate. ATP + Adenylyl sulfate <=> ADP + 3'-Phosphoadenylyl sulfate (R00509, EC 2.7.1.25). Catalysed by 3'-phosphoadenosine 5'-phosphosulfate synthase: Papss, 109863630.

The pathway described above: Purine metabolism - Pseudomyrmex gracilis (graceful twig ant)
KEGG pathway pgc00230
Class: Metabolism > Nucleotide metabolism

[Modules complete in this genome]
* De novo purine biosynthesis, PRPP + glutamine => IMP (M00048)
* Adenine ribonucleotide biosynthesis, IMP => ADP,ATP (M00049)
* Guanine ribonucleotide biosynthesis, IMP => GDP,GTP (M00050)
* Deoxyribonucleotide biosynthesis, ADP/GDP/CDP/UDP => dATP/dGTP/dCTP/dUTP (M00053)
* PRPP biosynthesis, ribose-5P => PRPP (M00005)
* Guanine ribonucleotide degradation, GMP => Urate (M00959)
* Adenine ribonucleotide degradation, AMP => Urate (M00958)
